EMBL GEMs Lactobacillus backii TMW 1 1989: Pyrimidine metabolism
Organism: Lactobacillus backii TMW 1 1989
4 reactions and 3 genes.
The model file names no subsystems; reactions are grouped by the subsystem or pathway that their identifiers have in BiGG, VMH, KEGG or MetaCyc, so a group may be only a fragment of its pathway.

- DCMP + H+ + H2O <=> DUMP + Ammonium in the cytosol. DCMP deaminase (EC 3.5.4.12), encoded by AYR53_RS10235.
- Cytosine + Alpha-D-Ribose 1-phosphate => Cytidine + Phosphate in the cytosol. Pyrimidine-nucleoside phosphorylase (cytosine) (EC 2.4.2.2), encoded by AYR53_RS01010.
- Cytidine + ITP => CMP + H+ + IDP in the cytosol. ITP:cytidine 5'-phosphotransferase (EC 2.7.1.48), encoded by udk.
- ITP + Uridine => H+ + IDP + UMP in the cytosol. Uridine kinase (ITP:Uridine) (EC 2.7.1.48), encoded by udk.

Genes: AYR53_RS10235, udk, AYR53_RS01010